# Pantothenate and CoA biosynthesis - Wolinella succinogenes
KEGG pathway wsu00770
Organism: Wolinella succinogenes (Prokaryotes > Bacteria > Campylobacterota > Wolinella)
Genes are placed on KEGG's reference pathway by orthology. The organism may not use every step.
Class: Metabolism > Metabolism of cofactors and vitamins

Coenzyme A biosynthesis, pantothenate => CoA (module M00120, complete in this genome)
(1) Pantothenate => D-4'-Phosphopantothenate. ATP + Pantothenate <=> ADP + D-4'-Phosphopantothenate (R03018, EC 2.7.1.33). Catalysed by type III pantothenate kinase: WS0803.
(2) D-4'-Phosphopantothenate => (R)-4'-Phosphopantothenoyl-L-cysteine. CTP + D-4'-Phosphopantothenate + L-Cysteine <=> CMP + Diphosphate + (R)-4'-Phosphopantothenoyl-L-cysteine (R04231, EC 6.3.2.5). Catalysed by phosphopantothenoylcysteine decarboxylase / phosphopantothenate---cysteine ligase: DFP (WS2060).
(3) (R)-4'-Phosphopantothenoyl-L-cysteine => Pantetheine 4'-phosphate. (R)-4'-Phosphopantothenoyl-L-cysteine <=> Pantetheine 4'-phosphate + CO2 (R03269, EC 4.1.1.36). Catalysed by phosphopantothenoylcysteine decarboxylase / phosphopantothenate---cysteine ligase: DFP.
(4) Pantetheine 4'-phosphate <=> Dephospho-CoA. ATP + Pantetheine 4'-phosphate <=> Diphosphate + Dephospho-CoA (R03035, EC 2.7.7.3). Catalysed by pantetheine-phosphate adenylyltransferase: kdtB (WS0612).
(5) Dephospho-CoA => CoA. ATP + Dephospho-CoA <=> ADP + CoA (R00130, EC 2.7.1.24). Catalysed by dephospho-CoA kinase: WS2149.

Pantothenate biosynthesis, valine/L-aspartate => pantothenate (module M00119, partly present)
(1) L-Valine <=> 3-Methyl-2-oxobutanoic acid. L-Valine + 2-Oxoglutarate <=> 3-Methyl-2-oxobutanoic acid + L-Glutamate (R01214, EC 2.6.1.42). Catalysed by branched-chain amino acid aminotransferase: ILVE (WS0092).
(2) 3-Methyl-2-oxobutanoic acid => 2-Dehydropantoate. 5,10-Methylenetetrahydrofolate + 3-Methyl-2-oxobutanoic acid + H2O <=> Tetrahydrofolate + 2-Dehydropantoate (R01226, EC 2.1.2.11). Catalysed by 3-methyl-2-oxobutanoate hydroxymethyltransferase: WS1826.
(3) 2-Dehydropantoate <=> (R)-Pantoate. Reaction R02472. No gene is listed for this step.
(4) New starting compound: L-Aspartate => beta-Alanine. L-Aspartate <=> beta-Alanine + CO2 (R00489, EC 4.1.1.11). Catalysed by aspartate 1-decarboxylase: panD (WS1682).
(5) (R)-Pantoate + beta-Alanine => Pantothenate. ATP + (R)-Pantoate + beta-Alanine <=> AMP + Diphosphate + Pantothenate (R02473, EC 6.3.2.1). Catalysed by pantoate--beta-alanine ligase: WS0112.

Further reactions
- CoA + Apo-[acyl-carrier protein] => Acyl-carrier protein + Adenosine 3',5'-bisphosphate. CoA + Apo-[acyl-carrier protein] <=> Adenosine 3',5'-bisphosphate + Acyl-carrier protein (R01625, EC 2.7.8.7). Catalysed by holo-[acyl-carrier protein] synthase: ACPS (WS1971).
- Pyruvate => (S)-2-Acetolactate. (S)-2-Acetolactate + CO2 <=> 2 Pyruvate (R00226, EC 2.2.1.6). Catalysed by acetolactate synthase I/II/III large subunit: ILVI (WS0103); acetolactate synthase I/III small subunit: ILVH (WS0102).
- (S)-2-Acetolactate => (R)-2,3-Dihydroxy-3-methylbutanoate. (R)-2,3-Dihydroxy-3-methylbutanoate + NADP+ <=> (S)-2-Acetolactate + NADPH + H+ (R04439, EC 1.1.1.86). Catalysed by ketol-acid reductoisomerase: ilvC (WS1878).
- (R)-2,3-Dihydroxy-3-methylbutanoate => 3-Methyl-2-oxobutanoic acid. (R)-2,3-Dihydroxy-3-methylbutanoate <=> 3-Methyl-2-oxobutanoic acid + H2O (R04441, EC 4.2.1.9). Catalysed by dihydroxy-acid dehydratase: ILVD (WS0130).
- Pantetheine => Pantetheine 4'-phosphate. ATP + Pantetheine <=> ADP + Pantetheine 4'-phosphate (R02971, EC 2.7.1.33). Catalysed by type III pantothenate kinase: WS0803.
- N-((R)-Pantothenoyl)-L-cysteine => (R)-4'-Phosphopantothenoyl-L-cysteine. ATP + N-((R)-Pantothenoyl)-L-cysteine <=> ADP + (R)-4'-Phosphopantothenoyl-L-cysteine (R04391, EC 2.7.1.33). Catalysed by type III pantothenate kinase: WS0803.

Modules complete in this genome
- Valine/isoleucine biosynthesis, pyruvate => valine / 2-oxobutanoate => isoleucine (M00019)
- Coenzyme A biosynthesis, pantothenate => CoA (M00120)
